Tryptophan metabolism in Amphimedon queenslandica
Subsystem of Path2Models BMID000000142200, a genome-scale metabolic model of Amphimedon queenslandica. It holds 20 reactions and 17 genes.
The model assigns no subsystems; reactions are grouped by the KEGG pathway of their KEGG reaction, so a group may be only a fragment of its pathway. Arrows are two-way because the pipeline did not curate directions.

- H2O + crotonoyl-CoA(4-) <-> (S)-3-hydroxybutanoyl-CoA(4-) in the intracellular. (S)-3-Hydroxybutanoyl-CoA hydro-lyase (EC 4.2.1.-, 4.2.1.116, 4.2.1.17, 4.2.1.55), encoded by LOC100631983 or LOC100633933.
- H(+) + NADH(2-) + acetoacetyl-CoA(4-) <-> (S)-3-hydroxybutanoyl-CoA(4-) + NAD(+) in the intracellular. (S)-3-Hydroxybutanoyl-CoA:NAD+ oxidoreductase (EC 1.1.1.157, 1.1.1.211, 1.1.1.35), encoded by LOC100637276.
- CoA + 2-oxoadipate(2-) + NAD(+) <-> NADH(2-) + CO(2) + glutaryl-CoA(5-) in the intracellular. 2-oxoadipate dehydrogenase complex (EC 1.2.1.52, 1.2.4.2, 1.8.1.4, 2.3.1.61), encoded by LOC100637224.
- 2 H(+) + cis,cis-2-amino-3-(3-oxoprop-1-enyl)but-2-enedioate <-> CO(2) + 2-aminomuconic 6-semialdehyde in the intracellular. 2-Amino-3-carboxymuconate semialdehyde carboxy-lyase (EC 4.1.1.45), encoded by LOC100636154.
- H2O + indole-3-acetaldehyde + NAD(+) <-> 2 H(+) + NADH(2-) + indole-3-acetate in the intracellular. Indole-3-acetaldehyde:NAD+ oxidoreductase (EC 1.2.1.3), encoded by LOC100632196 or LOC100634152 or LOC100641287.
- 2 H(+) + NADH(2-) + (5-hydroxyindol-3-yl)acetate <-> (5-hydroxyindol-3-yl)acetaldehyde + H2O + NAD(+) in the intracellular. 5-Hydroxyindoleacetaldehyde:NAD+ oxidoreductase (EC 1.2.1.3), encoded by LOC100632196 or LOC100634152 or LOC100641287.
- H(+) + H2O + serotonin + dioxygen <-> H(+) + (5-hydroxyindol-3-yl)acetaldehyde + NH4(+) + hydrogen peroxide in the intracellular. 5-Hydroxytryptamine:oxygen oxidoreductase(deaminating)(flavin-containing) (EC 1.4.3.21, 1.4.3.22, 1.4.3.4), encoded by LOC100632498.
- H(+) + (5-hydroxyindol-3-yl)acetate + hydrogen peroxide <-> (5-hydroxyindol-3-yl)acetaldehyde + H2O + dioxygen in the intracellular. 5-hydroxyindoleacetaldehyde:oxygen oxidoreductase (EC 1.2.3.1), encoded by LOC100632196 or LOC100634152 or LOC100641287.
- 2 H(+) + 2 hydrogen peroxide + 2 superoxide + Cinnavalininate <-> 2 3-hydroxyanthranilate + 4 dioxygen in the intracellular. R02670 (EC 1.11.1.21, 1.11.1.6), encoded by LOC100640638.
- H(+) + cis,cis-2-amino-3-(3-oxoprop-1-enyl)but-2-enedioate <-> 3-hydroxyanthranilate + dioxygen in the intracellular. 3-Hydroxyanthranilate:oxygen 3,4-oxidoreductase (decyclizing) (EC 1.13.11.6), encoded by LOC100636304 or LOC100638104.
- H2O + 3-hydroxy-L-kynurenine zwitterion <-> H(+) + L-alanine zwitterion + 3-hydroxyanthranilate in the intracellular. 3-Hydroxy-L-kynurenine hydrolase (EC 3.7.1.3), encoded by LOC100642011.
- H(+) + N-formylanthranilate + L-alanine zwitterion <-> N-formyl-L-kynurenine zwitterion + H2O in the intracellular. Formylkynurenine hydrolase (EC 3.7.1.3), encoded by LOC100642011.
- H2O + L-kynurenine zwitterion <-> H(+) + anthranilate + L-alanine zwitterion in the intracellular. L-Kynurenine hydrolase (EC 3.7.1.3), encoded by LOC100642011.
- H2O + 5-hydroxykynurenamine + dioxygen <-> NH4(+) + H2O + hydrogen peroxide + quinoline-4,6-diol in the intracellular. 5-Hydroxykynurenamine:oxygen oxidoreductase(deaminating)(flavin-containing) (EC 1.4.3.4), encoded by LOC100632498.
- dioxygen + 3-Hydroxykynurenamine <-> NH4(+) + hydrogen peroxide + quinoline-4,8-diol in the intracellular. 3-Hydroxykynurenamine:oxygen oxidoreductase(deaminating)(flavin-containing) (EC 1.4.3.4), encoded by LOC100632498.
- H(+) + H2O + dioxygen + tryptaminium <-> H(+) + NH4(+) + hydrogen peroxide + indole-3-acetaldehyde in the intracellular. Tryptamine:oxygen oxidoreductase(deaminating) (EC 1.4.3.21, 1.4.3.22, 1.4.3.4), encoded by LOC100632498.
- H2O + NADP(+) + 3-hydroxy-L-kynurenine zwitterion <-> H(+) + L-kynurenine zwitterion + dioxygen + NADPH in the intracellular. L-Kynurenine,NADPH:oxygen oxidoreductase (3-hydroxylating) (EC 1.14.13.9), encoded by LOC100633691.
- 2-oxoglutarate + L-kynurenine zwitterion <-> 4-(2-aminophenyl)-2,4-dioxobutanoate + L-glutamate in the intracellular. L-Kynurenine:2-oxoglutarate aminotransferase (EC 2.6.1.7), encoded by LOC100641141.
- 2-oxoglutarate + 3-hydroxy-L-kynurenine zwitterion <-> 4-(2-amino-3-hydroxyphenyl)-2,4-dioxobutanoate + L-glutamate in the intracellular. 3-Hydroxy-L-kynurenine:2-oxoglutarate aminotransferase (EC 2.6.1.7), encoded by LOC100641141.
- CoA + acetoacetyl-CoA(4-) <-> 2 acetyl-CoA(4-) in the intracellular. Acetyl-CoA:acetyl-CoA C-acetyltransferase (EC 2.3.1.16, 2.3.1.9), encoded by LOC100637195 or LOC100640482.